Organism: Nakamurella flava. Proteins placed by automatic annotation (unreviewed entries).

Sub-pathway: iminoaspartate from L-aspartate (oxidase route)
Step 1 of 1: L-aspartate oxidase (EC 1.4.3.16). Genes: FDO65_02005 (A0A4U6QK73)
  L-aspartate + O2 = iminosuccinate + H2O2 [RHEA:25876]

Sub-pathway: nicotinate D-ribonucleotide from nicotinate
Step 1 of 1: nicotinate phosphoribosyltransferase (EC 6.3.4.21). Genes: FDO65_06740 (A0A4U6QMH3)
  5-phospho-alpha-D-ribose 1-diphosphate + nicotinate + ATP + H2O = nicotinate beta-D-ribonucleotide + ADP + phosphate + diphosphate [RHEA:36163]

Sub-pathway: quinolinate from L-kynurenine
Step 2 of 3: kynureninase (EC 3.7.1.3). Genes: FDO65_11885 (A0A4U6QDN6)
  L-kynurenine + H2O = anthranilate + L-alanine + H(+) [RHEA:16813]
  3-hydroxy-L-kynurenine + H2O = 3-hydroxyanthranilate + L-alanine + H(+) [RHEA:25143]

Sub-pathway: nicotinate D-ribonucleotide from quinolinate
Step 1 of 1: nicotinate-nucleotide diphosphorylase (carboxylating) (EC 2.4.2.19). Genes: FDO65_02010 (A0A4U6QJ77)
  nicotinate beta-D-ribonucleotide + CO2 + diphosphate = quinolinate + 5-phospho-alpha-D-ribose 1-diphosphate + 2 H(+) [RHEA:12733]

Sub-pathway: deamido-NAD(+) from nicotinate D-ribonucleotide
Step 1 of 1: nicotinate-nucleotide adenylyltransferase (EC 2.7.7.18). Genes: nadD (FDO65_07415, A0A4U6QNI4)
  nicotinate beta-D-ribonucleotide + ATP + H(+) = deamido-NAD(+) + diphosphate [RHEA:22860]

Sub-pathway: NAD(+) from deamido-NAD(+) (L-Gln route)
Step 1 of 1: NAD(+) synthase (glutamine-hydrolyzing) (EC 6.3.5.1). Genes: nadE (FDO65_18545, A0A4U6QA86)
  deamido-NAD(+) + L-glutamine + ATP + H2O = L-glutamate + AMP + diphosphate + NAD(+) + H(+) [RHEA:24384]

Not placed at a step:
Other members. Genes: nadA (FDO65_02000, A0A4V6Y6S7)

Pathway: NAD(+) biosynthesis (cofactor biosynthesis) in Nakamurella flava.
